Regulon: Phvul.005G084600 targets
Species: Phaseolus vulgaris
Database: PlantRegMap
Method: promoter motif matches that lie in conserved elements or pass the FunTFBS conservation filter

Targets with a functional binding site (FunTFBS) (36):
Phvul.003G256600, Phvul.001G163600, Phvul.009G040600, Phvul.001G170400, Phvul.007G111200, Phvul.007G000600, Phvul.007G182300, Phvul.002G194700, Phvul.002G165800, Phvul.006G192400, Phvul.010G102800, Phvul.010G030100, Phvul.002G215800, Phvul.008G226600, Phvul.001G202100, Phvul.006G064700, Phvul.008G120700, Phvul.009G052900, Phvul.005G153900, Phvul.007G164200, Phvul.002G245700, Phvul.001G141300, Phvul.003G244600, Phvul.007G056800, Phvul.001G028200,
Phvul.004G133100, Phvul.008G159200, Phvul.009G189500, Phvul.005G109600, Phvul.008G014600, Phvul.002G045900, Phvul.005G099600, Phvul.006G181500, Phvul.006G127100, Phvul.003G212000, Phvul.007G201200

Targets with a motif in a conserved element (112):
Phvul.002G181700, Phvul.011G035100, Phvul.005G025100, Phvul.007G170300, Phvul.008G253300, Phvul.009G123300, Phvul.003G239800, Phvul.007G036400, Phvul.003G035100, Phvul.007G013900, Phvul.009G201500, Phvul.005G087900, Phvul.002G328700, Phvul.002G109400, Phvul.003G149100, Phvul.001G037000, Phvul.003G024900, Phvul.006G176100, Phvul.005G113900, Phvul.007G268300, Phvul.011G169900, Phvul.008G144700, Phvul.011G166500, Phvul.002G331600, Phvul.007G243100,
Phvul.010G002000, Phvul.008G084100, Phvul.008G219800, Phvul.005G147500, Phvul.001G106900, Phvul.009G137000, Phvul.002G168100, Phvul.002G068600, Phvul.006G194400, Phvul.003G109000, Phvul.008G169900, Phvul.011G139300, Phvul.002G290900, Phvul.006G201300, Phvul.007G247300, Phvul.002G319800, Phvul.006G212400, Phvul.011G018500, Phvul.011G118600, Phvul.006G086700, Phvul.007G073300, Phvul.005G058000, Phvul.002G326900, Phvul.008G092800, Phvul.011G059800,
Phvul.009G057100, Phvul.003G160300, Phvul.004G080700, Phvul.011G016100, Phvul.007G028800, Phvul.001G138700, Phvul.006G085200, Phvul.001G261200, Phvul.007G145600, Phvul.005G073800, Phvul.005G038300, Phvul.008G123300, Phvul.001G065600, Phvul.002G316100, Phvul.006G220400, Phvul.004G125300, Phvul.003G218200, Phvul.006G079600, Phvul.008G167300, Phvul.002G032800, Phvul.009G152300, Phvul.003G290200, Phvul.003G163700, Phvul.003G192400, Phvul.005G073700,
Phvul.001G200800, Phvul.002G223500, Phvul.011G155200, Phvul.007G064500, Phvul.004G052200, Phvul.008G104900, Phvul.003G151800, Phvul.002G248500, Phvul.007G016900, Phvul.008G084000, Phvul.006G121900, Phvul.005G056200, Phvul.007G212200, Phvul.002G202600, Phvul.003G283700, Phvul.009G085200, Phvul.002G070300, Phvul.011G051600, Phvul.003G153800, Phvul.003G000600, Phvul.010G020500, Phvul.003G085200, Phvul.008G172500, Phvul.002G031300, Phvul.006G146200,
Phvul.008G280700, Phvul.008G119000, Phvul.007G070400, Phvul.001G228800, Phvul.008G236500, Phvul.009G013400, Phvul.004G113200, Phvul.001G193900, Phvul.007G257200, Phvul.001G132900, Phvul.006G045200, Phvul.006G035800
